RNA degradation - Bdellovibrio sp. qaytius
KEGG pathway bdq03018
Organism: Bdellovibrio sp. qaytius (Prokaryotes > Bacteria > Bdellovibrionota > Bdellovibrio)
The steps and any description are KEGG's general ones. This genome's genes are matched to them by orthology.
Class: Genetic Information Processing > Folding, sorting and degradation

[Genes]
CIK05_13095: phosphopyruvate hydratase [K01689; EC 4.2.1.11]
pnp (CIK05_10275): polyribonucleotide nucleotidyltransferase [K00962; EC 2.7.7.8]
CIK05_07015: DEAD/DEAH box helicase [K11927; EC 5.6.2.7]
CIK05_04445: hypothetical protein [K11927; EC 5.6.2.7]
CIK05_01190: ATP-dependent helicase [K11927; EC 5.6.2.7]
CIK05_02290: ATP-dependent helicase [K11927; EC 5.6.2.7]
rnr (CIK05_02350): ribonuclease R [K12573; EC 3.1.13.1]
CIK05_04990: DEAD/DEAH box helicase [K05592; EC 5.6.2.7]
CIK05_03740: ATP-dependent DNA helicase RecQ [K03654; EC 5.6.2.4]
CIK05_04425: recombinase RecQ [K03654; EC 5.6.2.4]
rho (CIK05_00465): transcription termination factor Rho [K03628]
rny (CIK05_04950): ribonuclease Y [K18682; EC 3.1.-.-]
CIK05_07895: ribonuclease Y [K18682; EC 3.1.-.-]
pfkA (CIK05_13945): 6-phosphofructokinase [K00850; EC 2.7.1.11]
CIK05_05440: molecular chaperone DnaK [K04043]
groL (CIK05_00170): chaperonin GroEL [K04077; EC 5.6.1.7]
ppk1 (CIK05_03760): polyphosphate kinase 1 [K00937; EC 2.7.4.1]
CIK05_02280: poly(A) polymerase [K00970; EC 2.7.7.19]
